# Cell division > cell cycle organisation > chromatin condensation > condensin I/II complex > condensin-II-specific components > component *(CAP-D2B)

Organism: Solanum tuberosum
Source: MapMan bin assignment (Mercator4 v7, UniTato)

Genes assigned to this bin (1):
- Soltu.DM.12G001410

Identifier: 12.2.2.1.4.1
Parent bin: Cell division > cell cycle organisation > chromatin condensation > condensin I/II complex > condensin-II-specific components
